Organism: Flavobacterium beibuense F44-8. Proteins placed by automatic annotation (unreviewed entries).

Member: D-alanine--D-alanine ligase (EC 6.3.2.4). Genes: ddl (Q763_15150, A0A0A2LIJ6)
  2 D-alanine + ATP = D-alanyl-D-alanine + ADP + phosphate + H(+) [RHEA:11224]
Member: UDP-N-acetylmuramate dehydrogenase (EC 1.3.1.98). Genes: murB (Q763_01060, A0A0A2LVH1)
  UDP-N-acetyl-alpha-D-muramate + NADP(+) = UDP-N-acetyl-3-O-(1-carboxyvinyl)-alpha-D-glucosamine + NADPH + H(+) [RHEA:12248]
Member: glutamate racemase (EC 5.1.1.3). Genes: murI (Q763_13600, A0A0A2LK02)
  L-glutamate = D-glutamate [RHEA:12813]
Member: UDP-N-acetylmuramoyl-L-alanine--D-glutamate ligase (EC 6.3.2.9). Genes: murD (Q763_13085, A0A0A2LTH9)
  UDP-N-acetyl-alpha-D-muramoyl-L-alanine + D-glutamate + ATP = UDP-N-acetyl-alpha-D-muramoyl-L-alanyl-D-glutamate + ADP + phosphate + H(+) [RHEA:16429]
Member: UDP-N-acetylglucosamine 1-carboxyvinyltransferase (EC 2.5.1.7). Genes: murA (Q763_01600, A0A0A2LZ13)
  phosphoenolpyruvate + UDP-N-acetyl-alpha-D-glucosamine = UDP-N-acetyl-3-O-(1-carboxyvinyl)-alpha-D-glucosamine + phosphate [RHEA:18681]
Member: UDP-N-acetylmuramate--L-alanine ligase (EC 6.3.2.8). Genes: murC (Q763_13070, A0A0A2LH07)
  UDP-N-acetyl-alpha-D-muramate + L-alanine + ATP = UDP-N-acetyl-alpha-D-muramoyl-L-alanine + ADP + phosphate + H(+) [RHEA:23372]
Member: UDP-N-acetylmuramoyl-L-alanyl-D-glutamate--2,6-diaminopimelate ligase (EC 6.3.2.13). Genes: murE (Q763_13095, A0A0A2LH12)
  UDP-N-acetyl-alpha-D-muramoyl-L-alanyl-D-glutamate + meso-2,6-diaminopimelate + ATP = UDP-N-acetyl-alpha-D-muramoyl-L-alanyl-gamma-D-glutamyl-meso-2,6-diaminopimelate + ADP + phosphate + H(+) [RHEA:23676]
Member: peptidoglycan glycosyltransferase (EC 2.4.99.28). Genes: mtgA (Q763_09155, A0A0A2LMW3)
  [GlcNAc-(1->4)-Mur2Ac(oyl-L-Ala-gamma-D-Glu-L-Lys-D-Ala-D-Ala)](n)-di-trans,octa-cis-undecaprenyl diphosphate + beta-D-GlcNAc-(1->4)-Mur2Ac(oyl-L-Ala-gamma-D-Glu-L-Lys-D-Ala-D-Ala)-di-trans,octa-cis-undecaprenyl diphosphate = [GlcNAc-(1->4)-Mur2Ac(oyl-L-Ala-gamma-D-Glu-L-Lys-D-Ala-D-Ala)](n+1)-di-trans,octa-cis-undecaprenyl diphosphate + di-trans,octa-cis-undecaprenyl diphosphate + H(+) [RHEA:23708]
Member: UDP-N-acetylmuramoyl-tripeptide--D-alanyl-D-alanine ligase (EC 6.3.2.10). Genes: murF (Q763_00040, A0A0A2M7C9)
  D-alanyl-D-alanine + UDP-N-acetyl-alpha-D-muramoyl-L-alanyl-gamma-D-glutamyl-meso-2,6-diaminopimelate + ATP = UDP-N-acetyl-alpha-D-muramoyl-L-alanyl-gamma-D-glutamyl-meso-2,6-diaminopimeloyl-D-alanyl-D-alanine + ADP + phosphate + H(+) [RHEA:28374]
Member: phospho-N-acetylmuramoyl-pentapeptide-transferase (EC 2.7.8.13). Genes: mraY (Q763_13090, A0A0A2LJP4)
  UDP-N-acetyl-alpha-D-muramoyl-L-alanyl-gamma-D-glutamyl-meso-2,6-diaminopimeloyl-D-alanyl-D-alanine + di-trans,octa-cis-undecaprenyl phosphate = di-trans,octa-cis-undecaprenyl diphospho-N-acetyl-alpha-D-muramoyl-L-alanyl-D-glutamyl-meso-2,6-diaminopimeloyl-D-alanyl-D-alanine + UMP [RHEA:28386]
Member: undecaprenyldiphospho-muramoylpentapeptide beta-N-acetylglucosaminyltransferase (EC 2.4.1.227). Genes: murG (Q763_13075, A0A0A2LJT9)
  di-trans,octa-cis-undecaprenyl diphospho-N-acetyl-alpha-D-muramoyl-L-alanyl-D-glutamyl-meso-2,6-diaminopimeloyl-D-alanyl-D-alanine + UDP-N-acetyl-alpha-D-glucosamine = di-trans,octa-cis-undecaprenyl diphospho-[N-acetyl-alpha-D-glucosaminyl-(1->4)]-N-acetyl-alpha-D-muramoyl-L-alanyl-D-glutamyl-meso-2,6-diaminopimeloyl-D-alanyl-D-alanine + UDP + H(+) [RHEA:31227]
Other members. Genes: Q763_13275 (A0A0A2LJT6), Q763_10150 (A0A0A2LXM5), Q763_00915 (A0A0A2LYP7)

Pathway: peptidoglycan biosynthesis (cell wall biogenesis) in Flavobacterium beibuense F44-8.
